One subsystem of Gut microbiome atlas model msp_0508, a genome-scale metabolic model of unclassified Bacteroidales (metagenomic species pangenome msp_0508): 17 reactions.
The model file names no subsystems; reactions are grouped by the subsystem or pathway that their identifiers have in BiGG, VMH, KEGG or MetaCyc, so a group may be only a fragment of its pathway.

1. (R)-Mevalonate:NAD+ oxidoreductase (CoA-acetylating), EC 1.1.1.88
   2 NAD + CoA + Mevalonic acid <-> 2 NADH + 2 H+ + HMG-CoA  (cytosol)

2. ATP:(R)-5-phosphomevalonate phosphotransferase, EC 2.7.4.2
   ATP + 5-phosphomevalonate <-> ADP + 5-diphosphomevalonate  (cytosol)

3. ATP:(R)-5-diphosphomevalonate carboxy-lyase (dehydrating), EC 4.1.1.33
   ATP + 5-diphosphomevalonate -> ADP + Phosphate + CO2 + Isopentenyldiphosphate  (cytosol)

4. Isopentenyl-diphosphate delta3-delta2-isomerase, EC 5.3.3.2
   Isopentenyldiphosphate <-> DMAPP  (cytosol)

5. Dimethylallyl-diphosphate:isopentenyl-diphosphate, EC 2.5.1.1, 2.5.1.10, 2.5.1.29
   Isopentenyldiphosphate + DMAPP -> PPi + Geranyldiphosphate  (cytosol)

6. Geranyl-diphosphate:isopentenyl-diphosphate geranyltrans-transferase, EC 2.5.1.1, 2.5.1.10, 2.5.1.29
   Isopentenyldiphosphate + Geranyldiphosphate -> PPi + Farnesyldiphosphate  (cytosol)

7. trans,trans-Farnesyl-diphosphate:isopentenyl-diphosphate, EC 2.5.1.29
   Isopentenyldiphosphate + Farnesyldiphosphate -> PPi + Geranylgeranyl diphosphate  (cytosol)

8. Hexaprenyl-pyrophosphate-synthase, EC 2.5.1.83
   3 Isopentenyldiphosphate + Farnesyldiphosphate -> 3 PPi + all-trans-Hexaprenyl diphosphate  (cytosol)

9. di-trans,poly-cis-Decaprenyl-diphosphate:isopentenyl-diphosphate, EC 2.5.1.31
   7 Isopentenyldiphosphate + trans,trans,cis-Geranylgeranyl diphosphate -> 7 PPi + Bactoprenyl diphosphate  (cytosol)

10. 2-trans,6-trans-farnesol:NADP+ 1-oxidoreductase, EC 1.1.1.216
   NADPH + H+ + 2-trans,6-trans-Farnesal -> NADP + 2-trans,6-trans-Farnesol  (cytosol)

11. CTP: 2-C-Methyl-D-erythritol 4-phosphate cytidylyltransferase, EC 2.7.7.60
   CTP + 2-C-methyl-D-erythritol4-phosphate <-> PPi + 4--cytidine5-diphospho-2-C-methyl-D-erythritol  (cytosol)

12. ATP: 4-(Cytidine 5'-diphospho)-2-C-methyl-D-erythritol, EC 2.7.1.148
   ATP + 4--cytidine5-diphospho-2-C-methyl-D-erythritol <-> ADP + 2-phospho-4--cytidine5-diphospho-2-C-methyl-D-erythritol  (cytosol)

13. 2-Phospho-4-(cytidine 5'-diphospho)-2-C-methyl-D-erythritol, EC 4.6.1.12
   CMP + 2-C-methyl-D-erythritol2-4-cyclodiphosphate -> 2-phospho-4--cytidine5-diphospho-2-C-methyl-D-erythritol  (cytosol)

14. 1-Deoxy-D-xylulose-5-phosphate isomeroreductase, EC 1.1.1.267
   NADP + 2-C-methyl-D-erythritol4-phosphate <-> NADPH + H+ + 1-deoxy-D-xylulose5-phosphate  (cytosol)

15. (E)-4-hydroxy-3-methylbut-2-en-1-yl-diphosphate:oxidized ferredoxinoxidoreductase (hydrating), EC 1.17.7.1
   2-C-methyl-D-erythritol2-4-cyclodiphosphate + 2 Reducedferredoxin <-> H2O + 1-Hydroxy-2-methyl-2-butenyl 4-diphosphate + 2 Oxidizedferredoxin  (cytosol)

16. isopentenyl-diphosphate:NAD(P)+ oxidoreductase, EC 1.17.1.2
   NADPH + H+ + 1-Hydroxy-2-methyl-2-butenyl 4-diphosphate -> H2O + NADP + Isopentenyldiphosphate  (cytosol)

17. 1-hydroxy-2-methyl-2-(E)-butenyl 4-diphosphate reductase (dmpp), EC 1.17.1.2
   NADH + H+ + 1-Hydroxy-2-methyl-2-butenyl 4-diphosphate -> H2O + NAD + DMAPP  (cytosol)

Subsystem: Terpenoid backbone biosynthesis